Lysine biosynthesis in Couchioplanes caeruleus TL65

Genome GCF_023499255.1 (Actinomycetota); 11 of 12 orthologous groups present.

- MetL1, Aspartate kinase (COG0527; EC 2.7.2.4): COUCH_RS02355 (WP_249610469.1, 421 aa), COUCH_RS06465 (WP_249611184.1, 423 aa)
- Asd, Aspartate-semialdehyde dehydrogenase (COG0136; EC 1.2.1.11): COUCH_RS02360 (WP_249610470.1, 354 aa), COUCH_RS30600 (WP_249608669.1, 340 aa)
- DapA, 4-hydroxy-tetrahydrodipicolinate synthase (COG0329; EC 4.3.3.7): COUCH_RS08575 (WP_249611533.1, 298 aa), COUCH_RS21580 (WP_249606986.1, 254 aa)
- DapB, 4-hydroxy-tetrahydrodipicolinate reductase (COG0289; EC 1.17.1.8): COUCH_RS08550 (WP_249611529.1, 250 aa)
- DapD, Tetrahydrodipicolinate N-succinyltransferase (COG2171; EC 2.3.1.117): COUCH_RS06050 (WP_249611109.1, 315 aa)
- AbgB, N-acetyldiaminopimelate deacetylase (COG1473; EC 3.5.1.47): COUCH_RS04520 (WP_249610832.1, 419 aa), COUCH_RS26675 (WP_249607950.1, 415 aa)
- DapF, Diaminopimelate epimerase (COG0253; EC 5.1.1.7): COUCH_RS08795 (WP_249611572.1, 281 aa)
- LysA, Diaminopimelate decarboxylase (COG0019; EC 4.1.1.20): COUCH_RS07030 (WP_249611281.1, 461 aa), COUCH_RS10085 (WP_249611800.1, 400 aa), COUCH_RS21220 (WP_249606919.1, 381 aa), COUCH_RS25375 (WP_249607708.1, 366 aa), COUCH_RS38490 (WP_249610028.1, 544 aa)
- ARO8, 2-aminoadipate aminotransferase (COG1167; EC 2.6.1.39): COUCH_RS01060 (WP_249610244.1, 433 aa), COUCH_RS01570 (WP_249610335.1, 364 aa), COUCH_RS08705 (WP_249611557.1, 448 aa), COUCH_RS17045 (WP_249613070.1, 466 aa), COUCH_RS24470 (WP_249607541.1, 469 aa), COUCH_RS29455 (WP_249608466.1, 464 aa), COUCH_RS29525 (WP_249613844.1, 484 aa)
- LysX, LysW-2-aminoadipate ligase (COG0189; EC 6.3.2.43): COUCH_RS11445 (WP_249612053.1, 312 aa), COUCH_RS19320 (WP_249613490.1, 411 aa), COUCH_RS36175 (WP_249609626.1, 299 aa)
- Saccharopine reductase, EC 1.5.1.10 (COG1748): COUCH_RS25500 (WP_249607729.1, 401 aa)
Not found in this genome: Lys2b (COG3320)
